NUAK1: predicted functional interactions
Reactome functional interaction network. Organism: Homo sapiens.

NUAK1 has a predicted functional interaction (classifier score) with LATS1 (0.93).